Peptidoglycan biosynthesis in Acidithiobacillus ferrooxidans ATCC 23270

Class: Cell wall biogenesis. Proteins placed by automatic annotation (unreviewed entries).

Member: D-alanine--D-alanine ligase (EC 6.3.2.4). Genes: ddlB (AFE_0203, B7J3U9)
  2 D-alanine + ATP = D-alanyl-D-alanine + ADP + phosphate + H(+) [RHEA:11224]
Member: UDP-N-acetylmuramate dehydrogenase (EC 1.3.1.98). Genes: murB (AFE_0204, B7J3V0)
  UDP-N-acetyl-alpha-D-muramate + NADP(+) = UDP-N-acetyl-3-O-(1-carboxyvinyl)-alpha-D-glucosamine + NADPH + H(+) [RHEA:12248]
Member: glutamate racemase (EC 5.1.1.3). Genes: murI (AFE_2842, B7J935)
  L-glutamate = D-glutamate [RHEA:12813]
Member: UDP-N-acetylmuramoyl-L-alanine--D-glutamate ligase (EC 6.3.2.9). Genes: murD (AFE_0208, B7J3V4)
  UDP-N-acetyl-alpha-D-muramoyl-L-alanine + D-glutamate + ATP = UDP-N-acetyl-alpha-D-muramoyl-L-alanyl-D-glutamate + ADP + phosphate + H(+) [RHEA:16429]
Member: UDP-N-acetylmuramoyl-L-alanyl-D-glutamate--2,6-diaminopimelate ligase (EC 6.3.2.13). Genes: murE (AFE_0211, B7J3V7)
  UDP-N-acetyl-alpha-D-muramoyl-L-alanyl-D-glutamate + meso-2,6-diaminopimelate + ATP = UDP-N-acetyl-alpha-D-muramoyl-L-alanyl-gamma-D-glutamyl-meso-2,6-diaminopimelate + ADP + phosphate + H(+) [RHEA:23676]
Member: peptidoglycan glycosyltransferase (EC 2.4.99.28). Genes: AFE_2223 (B7J5L0), AFE_2254 (B7J5P1), rodA (AFE_2566, B7J7N3)
  [GlcNAc-(1->4)-Mur2Ac(oyl-L-Ala-gamma-D-Glu-L-Lys-D-Ala-D-Ala)](n)-di-trans,octa-cis-undecaprenyl diphosphate + beta-D-GlcNAc-(1->4)-Mur2Ac(oyl-L-Ala-gamma-D-Glu-L-Lys-D-Ala-D-Ala)-di-trans,octa-cis-undecaprenyl diphosphate = [GlcNAc-(1->4)-Mur2Ac(oyl-L-Ala-gamma-D-Glu-L-Lys-D-Ala-D-Ala)](n+1)-di-trans,octa-cis-undecaprenyl diphosphate + di-trans,octa-cis-undecaprenyl diphosphate + H(+) [RHEA:23708]
Member: UDP-N-acetylmuramoyl-tripeptide--D-alanyl-D-alanine ligase (EC 6.3.2.10). Genes: murF (AFE_0210, B7J3V6)
  D-alanyl-D-alanine + UDP-N-acetyl-alpha-D-muramoyl-L-alanyl-gamma-D-glutamyl-meso-2,6-diaminopimelate + ATP = UDP-N-acetyl-alpha-D-muramoyl-L-alanyl-gamma-D-glutamyl-meso-2,6-diaminopimeloyl-D-alanyl-D-alanine + ADP + phosphate + H(+) [RHEA:28374]
Other members. Genes: ftsI (AFE_0212, B7J3V8), AFE_0382 (B7J4D1), AFE_2089 (B7J4U9), mviN (AFE_0559, B7J578), AFE_0569 (B7J588), mrdA (AFE_2565, B7J7N2), AFE_2567 (B7J7N4), AFE_2572 (B7J7N9), AFE_2827 (B7J920), AFE_2923 (B7J9B4)
